Organism: Streptomyces palmae. Proteins placed by automatic annotation (unreviewed entries).

Sub-pathway: carbamoyl phosphate from L-arginine
Step 1 of 2: arginine deiminase (EC 3.5.3.6). Genes: arcA (E4099_03865, A0A4Z0HER1)
  L-arginine + H2O = L-citrulline + NH4(+) [RHEA:19597]

Pathway: L-arginine degradation via ADI pathway (amino-acid degradation) in Streptomyces palmae.
